A KEGG organism pathway
Organism: Veillonella dispar (Prokaryotes > Bacteria > other Bacillota > Veillonella)
Derived from the reference map by orthology, which does not show that the pathway is active here.

[Genes]
- rpsB (NCTC11831_01089): Vegetative protein 209 [K02967]
- rpsC (NCTC11831_01606): BS2 [K02982]
- rpsD (NCTC11831_01560): 30S ribosomal protein S4 [K02986]
- rpsE (NCTC11831_01595): 30S ribosomal protein S5 [K02988]
- rpsF (NCTC11831_00320): BS9 [K02990]
- rpsG (NCTC11831_01616): 30S ribosomal protein S7 [K02992]
- rpsH (NCTC11831_01598): 30S ribosomal protein S8 [K02994]
- rpsI (NCTC11831_01556): BS10 [K02996]
- rpsJ (NCTC11831_01613): BS13 [K02946]
- rpsK (NCTC11831_01586): 30S ribosomal protein S11 [K02948]
- rpsL (NCTC11831_01617): 30S ribosomal protein S12 [K02950]
- rpsM (NCTC11831_01587): 30S ribosomal protein S13 [K02952]
- rpsN2 (NCTC11831_01599): Alternate 30S ribosomal protein S14 [K02954]
- rpsO (NCTC11831_01180): BS18 [K02956]
- rpsP (NCTC11831_01364): BS17 [K02959]
- rpsQ (NCTC11831_01603): BS16 [K02961]
- rpsR (NCTC11831_00322): BS21 [K02963]
- rpsS (NCTC11831_01608): 30S ribosomal protein S19 [K02965]
- rpsT (NCTC11831_01174): 30S ribosomal protein S20 [K02968]
- rpsU (NCTC11831_01058): 30S ribosomal protein S21 [K02970]
- rplA (NCTC11831_01625): 50S ribosomal protein L1 [K02863]
- rplB (NCTC11831_01609): 50S ribosomal protein L2 [K02886]
- rplC (NCTC11831_01612): 50S ribosomal protein L3 [K02906]
- rplD (NCTC11831_01611): 50S ribosomal protein L4 [K02926]
- rplE (NCTC11831_01600): 50S ribosomal protein L5 [K02931]
- rplF (NCTC11831_01597): BL10 [K02933]
- rplL (NCTC11831_01623): 50S ribosomal protein L7/L12 [K02935]
- rplI (NCTC11831_01853): BL17 [K02939]
- rplJ (NCTC11831_01624): 50S ribosomal protein L10 [K02864]
- rplK (NCTC11831_01626): 50S ribosomal protein L11 [K02867]
- rplM (NCTC11831_01557): 50S ribosomal protein L13 [K02871]
- rplN (NCTC11831_01602): 50S ribosomal protein L14 [K02874]
- rplO (NCTC11831_01593): 50S ribosomal protein L15 [K02876]
- rplP (NCTC11831_01605): 50S ribosomal protein L16 [K02878]
- rplQ (NCTC11831_01584): BL21 [K02879]
- rplR (NCTC11831_01596): BL22 [K02881]
- rplS (NCTC11831_00971): 50S ribosomal protein L19 [K02884]
- rplT (NCTC11831_00715): 50S ribosomal protein L20 [K02887]
- rplU (NCTC11831_00659): 50S ribosomal protein L21 [K02888]
- rplV (NCTC11831_01607): 50S ribosomal protein L22 [K02890]
- rplW (NCTC11831_01610): 50S ribosomal protein L23 [K02892]
- rplX (NCTC11831_01601): HPB12 [K02895]
- rpmA (NCTC11831_00661): 50S ribosomal protein L27 [K02899]
- rpmB (NCTC11831_00838): 50S ribosomal protein L28 [K02902]
- rpmC (NCTC11831_01604): 50S ribosomal protein L29 [K02904]
- rpmD (NCTC11831_01594): 50S ribosomal protein L30 [K02907]
- rpmE (NCTC11831_00793): 50S ribosomal protein L31 [K02909]
- rpmF (NCTC11831_01244): 50S ribosomal protein L32 [K02911]
- rpmG2 (NCTC11831_01629): 50S ribosomal protein L33 2 [K02913]
- rpmH (NCTC11831_02019): 50S ribosomal protein L34 [K02914]
- rpmI (NCTC11831_00714): Ribosomal protein A [K02916]
- rpmJ (NCTC11831_01588): Ribosomal protein II [K02919]
- rplGB (NCTC11831_01618): Ribosome-associated protein L7Ae-like [K07590]
- NCTC11831_00048: 16S ribosomal RNA [K01977]
- NCTC11831_01474: 16S ribosomal RNA [K01977]

Name of this pathway: Ribosome - Veillonella dispar
KEGG pathway vdn03010
Class: Genetic Information Processing > Translation
